Menaquinone biosynthesis in Candidatus Steffania adelgidicola

Genome GCF_020541225.1 (Gammaproteobacteria); 1 of 12 orthologous groups present.

- MenH, 2-succinyl-6-hydroxy-2,4-cyclohexadiene-1-carboxylate synthase (COG0596; EC 4.2.99.20): GFK82_RS00600 (WP_226811012.1, 262 aa)
Not found in this genome: MenF (COG1169), MenD (COG1165), MenC (COG1441), MenE/FadK (COG0318), MenB (COG0447), FadM (COG0824), MenA (COG1575), MqnA (COG1427), Add (COG1816), MtnN (COG0775), MqnD (COG2107)
